# Polycomb repressive complex - Bidens hawaiensis
KEGG pathway bhw03083
Organism: Bidens hawaiensis (Eukaryotes > Plants > Eudicots > Daisy family)
The steps and any description are KEGG's general ones. This genome's genes are matched to them by orthology.
Only part of this genome's gene assignments is listed here.
Class: Genetic Information Processing > Chromosome

Genes
* 143599140: SKP1-like protein 1A [K03094]
* 143602823: SKP1-like protein 1B [K03094]
* 143603958: SKP1-like protein 1A [K03094]
* 143634275: SKP1-like protein 1A [K03094]
* 143529035: casein kinase II subunit beta-1-like [K03115]
* 143529518: casein kinase II subunit beta-1-like [K03115]
* 143613611: casein kinase II subunit beta-1-like isoform X1 [K03115]
* 143587462: histone acetyltransferase HAC1-like [K04498; EC 2.3.1.48]
* 143627859: histone acetyltransferase HAC1-like [K04498; EC 2.3.1.48]
* 143576740: histone deacetylase 9-like [K06067; EC 3.5.1.98]
* 143584383: histone deacetylase 19-like isoform X1 [K06067; EC 3.5.1.98]
* 143629898: histone deacetylase 19-like [K06067; EC 3.5.1.98]
* 143531893: ubiquitin-conjugating enzyme E2 28 [K06689; EC 2.3.2.23]
* 143593606: SUMO-conjugating enzyme UBC9 [K06689; EC 2.3.2.23]
* 143624147: SUMO-conjugating enzyme UBC9-like [K06689; EC 2.3.2.23]
* 143599847: WD-40 repeat-containing protein MSI4-like [K10752]
* 143617478: WD-40 repeat-containing protein MSI4-like [K10752]
* 143535605: ubiquitin C-terminal hydrolase 12-like [K11838; EC 3.4.19.12]
* 143541165: ubiquitin C-terminal hydrolase 12-like [K11838; EC 3.4.19.12]
* 143541999: ubiquitin C-terminal hydrolase 12-like isoform X1 [K11838; EC 3.4.19.12]
* 143569372: ubiquitin C-terminal hydrolase 12-like isoform X1 [K11838; EC 3.4.19.12]
* 143586829: ubiquitin C-terminal hydrolase 12-like [K11838; EC 3.4.19.12]
* 143610653: uncharacterized protein LOC143610653 [K14827]
